Organism: Zoysia japonica ssp. nagirizaki
Source: MapMan bin assignment (PLAZA 5.0)

Genes assigned to this bin (4):
Zjn_sc00063.1.g00260.1.sm.mkhc, Zjn_sc00060.1.g00550.1.sm.mkhc, Zjn_sc00004.1.g10410.1.sm.mkhc, Zjn_sc00112.1.g00460.1.sm.mkhc

MapMan bin: Protein homeostasis > autophagy > phagophore expansion > ATG8-phosphatidylethanolamine conjugation system > ubiquitin-fold protein (ATG8)
Identifier: 19.3.3.4.1
Parent bin: Protein homeostasis > autophagy > phagophore expansion > ATG8-phosphatidylethanolamine conjugation system
